L-phenylalanine degradation in Rhizopus azygosporus

Class: Amino-acid degradation. Proteins placed by automatic annotation (unreviewed entries).

Sub-pathway: acetoacetate and fumarate from L-phenylalanine
Step 2 of 6: tyrosine transaminase (EC 2.6.1.5); aromatic-amino-acid transaminase (EC 2.6.1.57). Genes: CU097_003650 (A0A367J1N0), CU097_003741 (A0A367J924)
  L-tyrosine + 2-oxoglutarate = 3-(4-hydroxyphenyl)pyruvate + L-glutamate [RHEA:15093]
Step 6 of 6: fumarylacetoacetase (EC 3.7.1.2). Genes: CU097_004991 (A0A367IZZ5), CU097_015047 (A0A367KCJ6)
  4-fumarylacetoacetate + H2O = acetoacetate + fumarate + H(+) [RHEA:10244]

Not placed at a step:
Other members. Genes: CU097_007285 (A0A367J8G8), CU097_003635 (A0A367JH87), CU097_012286 (A0A367JT01), CU097_014412 (A0A367JZH7), CU097_004493 (A0A367KGP0)
